FMN biosynthesis in Yoonia vestfoldensis SKA53

Class: Cofactor biosynthesis. Proteins placed by automatic annotation (unreviewed entries).

Sub-pathway: FMN from riboflavin (ATP route)
Step 1 of 1: riboflavin kinase (EC 2.7.1.26); FAD synthase (EC 2.7.7.2). Genes: SKA53_12888 (A3V302)
  riboflavin + ATP = FMN + ADP + H(+) [RHEA:14357]
  FMN + ATP + H(+) = FAD + diphosphate [RHEA:17237]
